Pyruvate fermentation to lactate in Enterococcus phoeniculicola ATCC BAA-412

Class: Fermentation. Proteins placed by automatic annotation (unreviewed entries).

Sub-pathway: (S)-lactate from pyruvate
Step 1 of 1: L-lactate dehydrogenase (EC 1.1.1.27). Genes: ldh (UC3_00259, R3U5D6)
  (S)-lactate + NAD(+) = pyruvate + NADH + H(+) [RHEA:23444]
